Organism: Brucella ovis ATCC 25840. Proteins placed by automatic annotation (unreviewed entries).

Member: UDP-glucose 4-epimerase (EC 5.1.3.2). Genes: galE-2 (BOV_1030, A0A0H3AN29), galE-1 (BOV_A0474, A0A0H3ASR6)
  UDP-alpha-D-glucose = UDP-alpha-D-galactose [RHEA:22168]

Pathway: galactose metabolism (carbohydrate metabolism) in Brucella ovis ATCC 25840.
